ppGpp biosynthesis in Hypericibacter adhaerens
Subsystem of Hypericibacter-adhaerens (paromita98/RECONSTRUCTION-OF-GENOME-SCALE-METABOLIC-MODEL), a genome-scale metabolic model of Hypericibacter adhaerens. It holds 16 reactions and 3 genes.

- ATP + 2'-Deoxy-5-hydroxymethylcytidine-5'-diphosphate ⇌ ADP + 2'-Deoxy-5-hydroxymethylcytidine-5'-triphosphate in the cytosol. ATP:2'-deoxy-5-hydroxymethylcytidine-5'-diphosphate phosphotransferase (EC 2.7.4.6), encoded by NZ_CP042582_1_3481555_3481136. KEGG R00139; MetaNetX MNXR106405.
- ATP + UDP ⇌ ADP + UTP in the cytosol. ATP:UDP phosphotransferase (EC 2.7.4.6), encoded by NZ_CP042582_1_3481555_3481136. KEGG R00156; MetaNetX MNXR101935.
- ATP + GDP ⇌ ADP + GTP in the cytosol. ATP:GDP phosphotransferase (EC 2.7.4.6), encoded by NZ_CP042582_1_3481555_3481136. KEGG R00330; MetaNetX MNXR96119.
- ATP + NDP ⇌ ADP + NTP in the cytosol. ATP:nucleoside-diphosphate phosphotransferase (EC 2.7.4.6), encoded by NZ_CP042582_1_3481555_3481136. KEGG R00331; MetaNetX MNXR106478.
- ATP + GTP → 2 H+ + AMP + Guanosine 5'-triphosphate,3'-diphosphate in the cytosol. ATP:GTP 3'-diphosphotransferase (EC 2.7.6.5), encoded by NZ_CP042582_1_3084615_3082618. KEGG R00429; MetaNetX MNXR100457.
- H2O + Guanosine 5'-triphosphate,3'-diphosphate → Phosphate + H+ + Guanosine 3',5'-bis(diphosphate) in the cytosol. Guanosine 3'-diphosphate 5'-triphosphate 5'-phosphohydrolase (EC 3.6.1.11), no gene assigned. KEGG R03409; MetaNetX MNXR100099.
- H2O + Guanosine 3',5'-bis(diphosphate) → PPi + GDP in the cytosol. guanosine-3',5'-bis(diphosphate) 3'-diphosphohydrolase (EC 3.1.7.2), encoded by NZ_CP042582_1_3084744_3082624. KEGG R00336; MetaNetX MNXR103109.
- ATP + CDP ⇌ ADP + CTP in the cytosol. ATP:CDP phosphotransferase (EC 2.7.4.6), encoded by NZ_CP042582_1_3481555_3481136. KEGG R00570; MetaNetX MNXR101936.
- ATP + IDP ⇌ ADP + ITP in the cytosol. ATP:IDP phosphotransferase (EC 2.7.4.6), encoded by NZ_CP042582_1_3481555_3481136. KEGG R00722; MetaNetX MNXR101941.
- ATP + dADP ⇌ ADP + dATP in the cytosol. ATP:dADP phosphotransferase (EC 2.7.4.6), encoded by NZ_CP042582_1_3481555_3481136. KEGG R01137; MetaNetX MNXR101940.
- ATP + dGDP ⇌ ADP + dGTP in the cytosol. ATP:dGDP phosphotransferase (EC 2.7.4.6), encoded by NZ_CP042582_1_3481555_3481136. KEGG R01857; MetaNetX MNXR96118.
- ATP + dTDP ⇌ ADP + TTP in the cytosol. ATP:dTDP phosphotransferase (EC 2.7.4.6), encoded by NZ_CP042582_1_3481555_3481136. KEGG R02093; MetaNetX MNXR101937.
- ATP + dCDP ⇌ ADP + dCTP in the cytosol. ATP:dCDP phosphotransferase (EC 2.7.4.6), encoded by NZ_CP042582_1_3481555_3481136. KEGG R02326; MetaNetX MNXR101939.
- ATP + dUDP ⇌ ADP + dUTP in the cytosol. ATP:dUDP phosphotransferase (EC 2.7.4.6), encoded by NZ_CP042582_1_3481555_3481136. KEGG R02331; MetaNetX MNXR101938.
- ATP + dIDP ⇌ ADP + dITP in the cytosol. ATP:dIDP phosphotransferase (EC 2.7.4.6), encoded by NZ_CP042582_1_3481555_3481136. KEGG R03530; MetaNetX MNXR101934.
- ATP + GDP → 2 H+ + AMP + Guanosine 3',5'-bis(diphosphate) in the cytosol. GDP diphosphokinase (EC 2.7.6.5), encoded by NZ_CP042582_1_3084615_3082618. MetaNetX MNXR100088.